A KEGG organism pathway
Organism: Chroicocephalus ridibundus (black-headed gull) (Eukaryotes > Animals > Birds > other Neoaves)
Derived from the reference map by orthology, which does not show that the pathway is active here.
Only part of this genome's gene assignments is listed here.

## Reaction sequence 1
1) Propanoyl-CoA => (S)-Methylmalonyl-CoA. ATP + Propanoyl-CoA + HCO3- <=> ADP + Orthophosphate + (S)-Methylmalonyl-CoA (R01859, EC 6.4.1.3). Catalysed by propionyl-CoA carboxylase alpha subunit: PCCA (134516632); propionyl-CoA carboxylase beta subunit: PCCB (134517463).
2) (S)-Methylmalonyl-CoA <=> (R)-Methylmalonyl-CoA. (R)-Methylmalonyl-CoA <=> (S)-Methylmalonyl-CoA (R02765, EC 5.1.99.1). Catalysed by methylmalonyl-CoA/ethylmalonyl-CoA epimerase: MCEE (134521078).
3) (R)-Methylmalonyl-CoA <=> Succinyl-CoA (R00833, EC 5.4.99.2). Catalysed by methylmalonyl-CoA mutase: MMUT (134513634).

## Reaction sequence 2 (genes listed for only part of it)
1) Propanoyl-CoA <=> Propenoyl-CoA. Electron-transferring flavoprotein + Propanoyl-CoA <=> Reduced electron-transferring flavoprotein + Propenoyl-CoA (R04432, EC 1.3.8.1). Catalysed by butyryl-CoA dehydrogenase: ACADS (134523080). Alternatively: Propanoyl-CoA + Oxygen <=> Propenoyl-CoA + Hydrogen peroxide (R12356, EC 1.3.3.6). Catalysed by acyl-CoA oxidase: ACOX3 (134515924), ACOX1 (134523351).
2) Propenoyl-CoA <=> 3-Hydroxypropionyl-CoA. 3-Hydroxypropionyl-CoA <=> Propenoyl-CoA + H2O (R03045, EC 4.2.1.17). Catalysed by enoyl-CoA hydratase: ECHS1 (134517491); enoyl-CoA hydratase / 3-hydroxyacyl-CoA dehydrogenase / 3,2-trans-enoyl-CoA isomerase: EHHADH (134517712); enoyl-CoA hydratase / long-chain 3-hydroxyacyl-CoA dehydrogenase: HADHA (134513704).
3) 3-Hydroxypropionyl-CoA => 3-Hydroxypropanoate. 3-Hydroxypropanoate + CoA <=> 3-Hydroxypropionyl-CoA + H2O (R03158, EC 3.1.2.4). Catalysed by 3-hydroxyisobutyryl-CoA hydrolase: HIBCH (134518460).
4) 3-Hydroxypropanoate <=> 3-Oxopropanoate. Reaction R01608.
5) 3-Oxopropanoate => Acetyl-CoA. 3-Oxopropanoate + CoA + NAD+ <=> Acetyl-CoA + CO2 + NADH + H+ (R00705, EC 1.2.1.18, 1.2.1.27). Catalysed by malonate-semialdehyde dehydrogenase (acetylating) / methylmalonate-semialdehyde dehydrogenase: ALDH6A1 (134514063). Alternatively: 3-Oxopropanoate + CoA + NADP+ <=> Acetyl-CoA + CO2 + NADPH + H+ (R00706, EC 1.2.1.18). Catalysed by malonate-semialdehyde dehydrogenase (acetylating) / methylmalonate-semialdehyde dehydrogenase: ALDH6A1.

## Further reactions
- Propanoyl-CoA <=> Propionyladenylate. Propionyladenylate + CoA <=> AMP + Propanoyl-CoA (R00926, EC 6.2.1.1, 6.2.1.17). Catalysed by acetyl-CoA synthetase: ACSS1 (134512575), 134514328, ACSS2 (134522261); propionyl-CoA synthetase: ACSS3 (134510057).
- Propionyladenylate <=> Propanoate. ATP + Propanoate <=> Diphosphate + Propionyladenylate (R01354, EC 6.2.1.1, 6.2.1.17). Catalysed by acetyl-CoA synthetase: ACSS1, 134514328, ACSS2; propionyl-CoA synthetase: ACSS3.
- Thiamin diphosphate + 2-Oxobutanoate => 2-(alpha-Hydroxypropyl)thiamine diphosphate. 2-Oxobutanoate + Thiamin diphosphate <=> 2-(alpha-Hydroxypropyl)thiamine diphosphate + CO2 (R10996, EC 1.2.4.4). Catalysed by 2-oxoisovalerate dehydrogenase E1 component subunit beta: BCKDHB (134513429).
- 2-(alpha-Hydroxypropyl)thiamine diphosphate + Enzyme N6-(lipoyl)lysine <=> Enzyme N6-(S-propyldihydrolipoyl)lysine + Thiamin diphosphate (R10997, EC 1.2.4.4). Catalysed by 2-oxoisovalerate dehydrogenase E1 component subunit beta: BCKDHB.
- Enzyme N6-(S-propyldihydrolipoyl)lysine => Enzyme N6-(dihydrolipoyl)lysine + Propanoyl-CoA. Propanoyl-CoA + Enzyme N6-(dihydrolipoyl)lysine <=> CoA + Enzyme N6-(S-propyldihydrolipoyl)lysine (R10998, EC 2.3.1.168). Catalysed by 2-oxoisovalerate dehydrogenase E2 component (dihydrolipoyl transacylase): DBT (134520221).
- Enzyme N6-(dihydrolipoyl)lysine => Enzyme N6-(lipoyl)lysine. Enzyme N6-(dihydrolipoyl)lysine + NAD+ <=> Enzyme N6-(lipoyl)lysine + NADH + H+ (R07618, EC 1.8.1.4). Catalysed by dihydrolipoyl dehydrogenase: DLD (134510296).
- beta-Alanine <=> 3-Oxopropanoate. beta-Alanine + 2-Oxoglutarate <=> 3-Oxopropanoate + L-Glutamate (R00908, EC 2.6.1.19). Catalysed by 4-aminobutyrate aminotransferase / (S)-3-amino-2-methylpropionate transaminase: ABAT (134519386).
- Acetyl-CoA => Malonyl-CoA. ATP + Acetyl-CoA + HCO3- <=> ADP + Orthophosphate + Malonyl-CoA (R00742, EC 6.4.1.2). Catalysed by acetyl-CoA carboxylase / biotin carboxylase 2: ACACB (134522761); acetyl-CoA carboxylase / biotin carboxylase 1: ACACA (134518728).
- Malonyl-CoA => Acetyl-CoA. Malonyl-CoA <=> Acetyl-CoA + CO2 (R00233, EC 4.1.1.9). Catalysed by malonyl-CoA decarboxylase: MLYCD (134515591).
- (S)-Methylmalonyl-CoA => Propanoyl-CoA. (S)-Methylmalonyl-CoA <=> Propanoyl-CoA + CO2 (R00923, EC 4.1.1.-). Catalysed by ethylmalonyl-CoA/methylmalonyl-CoA decarboxylase: ECHDC1 (134513247).
- (S)-Methylmalonate semialdehyde => Propanoyl-CoA. (S)-Methylmalonate semialdehyde + CoA + NAD+ <=> Propanoyl-CoA + CO2 + NADH + H+ (R00935, EC 1.2.1.27). Catalysed by malonate-semialdehyde dehydrogenase (acetylating) / methylmalonate-semialdehyde dehydrogenase: ALDH6A1.
- Succinate <=> Succinyl-CoA. GTP + Succinate + CoA <=> GDP + Orthophosphate + Succinyl-CoA (R00432, EC 6.2.1.4). Catalysed by succinyl-CoA synthetase alpha subunit: SUCLG1 (134516136); succinyl-CoA synthetase beta subunit: SUCLA2 (134515392), SUCLG2 (134521631).
- 2-Hydroxybutanoic acid <=> 2-Oxobutanoate. 2-Hydroxybutanoic acid + NAD+ <=> 2-Oxobutanoate + NADH + H+ (R01000, EC 1.1.1.27). Catalysed by L-lactate dehydrogenase: LDHA (134514062), LDHB (134526087).

This pathway is Propanoate metabolism - Chroicocephalus ridibundus (black-headed gull).
KEGG pathway crid00640
Class: Metabolism > Carbohydrate metabolism

## Modules complete in this genome
- Propanoyl-CoA metabolism, propanoyl-CoA => succinyl-CoA (M00741)
